MapMan bin: Vesicle trafficking > post-Golgi trafficking > clathrin coated vesicle (CCV) machinery > TPLATE cargo co-adaptor complex > component TWD40
Species: Arabidopsis thaliana
Database: MapMan bin assignment (PLAZA 5.0)
Identifier: 22.3.1.7.4
Parent bin: Vesicle trafficking > post-Golgi trafficking > clathrin coated vesicle (CCV) machinery > TPLATE cargo co-adaptor complex

Genes assigned to this bin (2):
- AT3G50590 (Transducin/WD40 repeat-like superfamily protein)
- AT5G24710 (Transducin/WD40 repeat-like superfamily protein)
